MapMan bin: Cell cycle organisation > mitosis and meiosis > meiotic recombination > meiotic crossover > RTR Holliday junction dissolution complex > topoisomerase component TOP3-alpha
Species: Hordeum vulgare
Database: MapMan bin assignment (PLAZA 5.0)
Identifier: 13.3.5.5.3.2
Parent bin: Cell cycle organisation > mitosis and meiosis > meiotic recombination > meiotic crossover > RTR Holliday junction dissolution complex

Genes assigned to this bin (1):
- Horvu_MOREX_4H01G428000
